Tryptophan biosynthesis

Organism: Beta vulgaris
Source: Plant Reactome R-BVU-1119494; GO: L-tryptophan biosynthetic process (GO:0000162)

Inferred computationally, by protein orthology, from the curated rice pathway; names of forms and residue numbers follow that pathway's proteins.

Parent pathway: Amino acid biosynthesis

Steps in order:

Reaction 1: Anthranilate synthase
Inputs: L-Gln + chorismate
Outputs: L-Glu + PYR + anthranilate
Location: chloroplast
Enzyme or catalyst: anthranilate synthase, anthranilate synthase activity (EC 4.1.3.27)
Where:
  L-Gln = L-glutamine zwitterion
  chorismate = chorismic acid
  L-Glu = L-glutamate(1-)
  PYR = pyruvate
  anthranilate = anthranilic acid
  anthranilate synthase = complex of Homologues of anthranilate synthase alpha-subunit (Os03g0264400), LOC104889773
  Homologues of anthranilate synthase alpha-subunit (Os03g0264400) = any of LOC104899980, LOC104899976
Leads to: step 2

Reaction 2: Anthranilate phosphoribosyltransferase
Inputs: PRPP + anthranilate
Outputs: N-(5'-phosphoribosyl)-anthranilate + PPi
Location: chloroplast
Enzyme or catalyst: anthranilate phosphoribosyltransferase, anthranilate phosphoribosyltransferase activity (EC 2.4.2.18)
Where:
  PRPP = 5-O-phosphono-alpha-D-ribofuranosyl diphosphate
  N-(5'-phosphoribosyl)-anthranilate = N-(5-phospho-beta-D-ribosyl)anthranilic acid
  anthranilate phosphoribosyltransferase = any of LOC104897274, LOC104894293
Leads to: step 3

Reaction 3: Phosphoribosylanthranilate isomerase
Inputs: N-(5'-phosphoribosyl)-anthranilate
Outputs: 1-(o-carboxyphenylamino)-1'-deoxyribulose-5'-phosphate
Location: chloroplast
Enzyme or catalyst: LOC104884028, phosphoribosylanthranilate isomerase activity (EC 5.3.1.24)
Where:
  1-(o-carboxyphenylamino)-1'-deoxyribulose-5'-phosphate = 1-(2-carboxyphenylamino)-1-deoxy-D-ribulose 5-phosphate
Leads to: step 4

Reaction 4: indole-3-glycerol-phosphate synthase
Inputs: 1-(o-carboxyphenylamino)-1'-deoxyribulose-5'-phosphate
Outputs: CO2 + H2O + indole-3-glycerol-phosphate
Location: chloroplast
Enzyme or catalyst: Homologues of indole-3-glycerol phosphate synthase (Os09g0255400), indole-3-glycerol-phosphate synthase activity (EC 4.1.1.48)
Where:
  indole-3-glycerol-phosphate = 1-C-(indol-3-yl)glycerol 3-phosphate
  Homologues of indole-3-glycerol phosphate synthase (Os09g0255400) = any of LOC104905695, LOC104885376
Leads to: step 5

Reaction 5: Indole-3-glycerol-phosphate lyase
Inputs: indole-3-glycerol-phosphate
Outputs: D-glyceraldehyde-3-phosphate + indole
Location: chloroplast
Enzyme or catalyst: tryptophan synthase, indole-3-glycerol-phosphate lyase activity (EC 4.1.2.8)
Where:
  D-glyceraldehyde-3-phosphate = glyceraldehyde 3-phosphate
  indole = 1H-indole
  tryptophan synthase = complex of LOC104894586, tryptophan synthase beta subunit
  tryptophan synthase beta subunit = any of LOC104907045, Homologues of tryptophan synthase beta chain 2 (Os06g0632200)
  Homologues of tryptophan synthase beta chain 2 (Os06g0632200) = any of LOC104892214, LOC104905398
Leads to: step 6

Reaction 6: Tryptophan synthase
Inputs: L-Ser + indole
Outputs: H2O + L-Trp
Location: chloroplast
Enzyme or catalyst: tryptophan synthase, tryptophan synthase activity (EC 4.2.1.20)
Where:
  L-Ser = L-serine zwitterion
  L-Trp = L-tryptophan zwitterion

Participating genes (12): LOC104884028, LOC104885376, LOC104889773, LOC104892214, LOC104894293, LOC104894586, LOC104897274, LOC104899976, LOC104899980, LOC104905398, LOC104905695, LOC104907045